Organism: Dehalogenimonas formicexedens. Proteins placed by automatic annotation (unreviewed entries).

Member: molybdopterin molybdotransferase (EC 2.10.1.1). Genes: moeA (Dform_00417, A0A1P8F5Q6)
  adenylyl-molybdopterin + molybdate = Mo-molybdopterin + AMP + H(+) [RHEA:35047]
Member: GTP 3',8-cyclase (EC 4.1.99.22). Genes: moaA (Dform_00415, A0A1P8F5M1)
  GTP + AH2 + S-adenosyl-L-methionine = (8S)-3',8-cyclo-7,8-dihydroguanosine 5'-triphosphate + 5'-deoxyadenosine + L-methionine + A + H(+) [RHEA:49576]
Member: cyclic pyranopterin monophosphate synthase (EC 4.6.1.17). Genes: moaC (Dform_00414, A0A1P8F5Z8)
  (8S)-3',8-cyclo-7,8-dihydroguanosine 5'-triphosphate = cyclic pyranopterin phosphate + diphosphate [RHEA:49580]
Other members. Genes: Dform_00416 (A0A1P8F5L7)

Pathway: molybdopterin biosynthesis (cofactor biosynthesis) in Dehalogenimonas formicexedens.
